One subsystem of AGORA2 Holdemania massiliensis AP2, a genome-scale metabolic model of Holdemania massiliensis AP2, version 2.01: 130 reactions and 191 genes.
Reactions are grouped by the subsystem they have in other AGORA2 strains.

1. Acetaldehyde Reversible Transport
   Acetaldehyde [extracellular] <-> Acetaldehyde [cytoplasm]

2. N-acetylglucosamine transport via proton symport irreversible
   N-acetyl-D-glucosamine [extracellular] + proton [extracellular] -> N-acetyl-D-glucosamine [cytoplasm] + proton [cytoplasm]

3. N-Acetyl-D-glucosamine transport via PEP:Pyr PTS, EC 2.7.1.69
   N-acetyl-D-glucosamine [extracellular] + Phosphoenolpyruvate [cytoplasm] -> N-acetyl-D-glucosamine 6-phosphate(2-) [cytoplasm] + Pyruvate [cytoplasm]
   Genes: BN162_RS08190 and BN162_RS08190 and BN162_RS05530 and unknown gene

4. acetate transporter
   Acetate [extracellular] <-> Acetate [cytoplasm]

5. L-alanyl-L-aspartate transport via ABC system
   L-alanyl-L-aspartate [extracellular] + ATP [cytoplasm] + Water [cytoplasm] -> ADP [cytoplasm] + L-alanyl-L-aspartate [cytoplasm] + proton [cytoplasm] + hydrogenphosphate [cytoplasm]
   Genes: BN162_RS08715 or BN162_RS08260 or BN162_RS08265 or BN162_RS11405 or BN162_RS08725 or BN162_RS08270 or BN162_RS08720 or BN162_RS11385 or BN162_RS08250 or BN162_RS08320 or BN162_RS14755 or BN162_RS08255 or BN162_RS08810 or BN162_RS08215 or BN162_RS17860 or BN162_RS08230 or BN162_RS08740 or BN162_RS08225 or BN162_RS08735

6. L-alanyl-L-glutamine transport via ABC system
   L-alanyl-L-glutamine [extracellular] + ATP [cytoplasm] + Water [cytoplasm] -> ADP [cytoplasm] + L-alanyl-L-glutamine [cytoplasm] + proton [cytoplasm] + hydrogenphosphate [cytoplasm]
   Genes: BN162_RS08715 or BN162_RS08265 or BN162_RS11405 or BN162_RS08260 or BN162_RS08270 or BN162_RS08725 or BN162_RS08720 or BN162_RS08250 or BN162_RS11385 or BN162_RS08735 or BN162_RS08740 or BN162_RS08225 or BN162_RS08230 or BN162_RS17860 or BN162_RS08810 or BN162_RS14755 or BN162_RS08215 or BN162_RS08255 or BN162_RS08320

7. L-alanyl-L-glutamate transport via ABC system
   L-alanyl-L-glutamate [extracellular] + ATP [cytoplasm] + Water [cytoplasm] -> ADP [cytoplasm] + L-alanyl-L-glutamate [cytoplasm] + proton [cytoplasm] + hydrogenphosphate [cytoplasm]
   Genes: BN162_RS08265 or BN162_RS11405 or BN162_RS08260 or BN162_RS08715 or BN162_RS08725 or BN162_RS08270 or BN162_RS08720 or BN162_RS08250 or BN162_RS11385 or BN162_RS08810 or BN162_RS14755 or BN162_RS08255 or BN162_RS08215 or BN162_RS17860 or BN162_RS08320 or BN162_RS08740 or BN162_RS08225 or BN162_RS08735 or BN162_RS08230

8. L-alanylglycine transport via ABC system
   L-alanylglycine [extracellular] + ATP [cytoplasm] + Water [cytoplasm] -> ADP [cytoplasm] + L-alanylglycine [cytoplasm] + proton [cytoplasm] + hydrogenphosphate [cytoplasm]
   Genes: BN162_RS08715 or BN162_RS11405 or BN162_RS08265 or BN162_RS08260 or BN162_RS08725 or BN162_RS08270 or BN162_RS08720 or BN162_RS11385 or BN162_RS08250 or BN162_RS08735 or BN162_RS08225 or BN162_RS08740 or BN162_RS08230 or BN162_RS17860 or BN162_RS08810 or BN162_RS14755 or BN162_RS08215 or BN162_RS08255 or BN162_RS08320

9. L-alanyl-L-histidine transport via ABC system
   L-alanyl-L-histidine [extracellular] + ATP [cytoplasm] + Water [cytoplasm] -> ADP [cytoplasm] + L-alanyl-L-histidine [cytoplasm] + proton [cytoplasm] + hydrogenphosphate [cytoplasm]
   Genes: BN162_RS08260 or BN162_RS11405 or BN162_RS08265 or BN162_RS08715 or BN162_RS08270 or BN162_RS08725 or BN162_RS08720 or BN162_RS08250 or BN162_RS11385 or BN162_RS17860 or BN162_RS08215 or BN162_RS14755 or BN162_RS08810 or BN162_RS08255 or BN162_RS08320 or BN162_RS08735 or BN162_RS08740 or BN162_RS08225 or BN162_RS08230

10. L-alanyl-L-leucine transport via ABC system
   L-alanyl-L-leucine [extracellular] + ATP [cytoplasm] + Water [cytoplasm] -> ADP [cytoplasm] + L-alanyl-L-leucine [cytoplasm] + proton [cytoplasm] + hydrogenphosphate [cytoplasm]
   Genes: BN162_RS08715 or BN162_RS11405 or BN162_RS08265 or BN162_RS08260 or BN162_RS08725 or BN162_RS08270 or BN162_RS08720 or BN162_RS08250 or BN162_RS11385 or BN162_RS08230 or BN162_RS08735 or BN162_RS08740 or BN162_RS08225 or BN162_RS08320 or BN162_RS17860 or BN162_RS14755 or BN162_RS08215 or BN162_RS08810 or BN162_RS08255

11. L-alanyl-L-threonine transport via ABC system
   L-alanyl-L-threonine [extracellular] + ATP [cytoplasm] + Water [cytoplasm] -> ADP [cytoplasm] + L-alanyl-L-threonine [cytoplasm] + proton [cytoplasm] + hydrogenphosphate [cytoplasm]
   Genes: BN162_RS08715 or BN162_RS08260 or BN162_RS11405 or BN162_RS08265 or BN162_RS08725 or BN162_RS08270 or BN162_RS08720 or BN162_RS11385 or BN162_RS08250 or BN162_RS17860 or BN162_RS14755 or BN162_RS08810 or BN162_RS08255 or BN162_RS08215 or BN162_RS08320 or BN162_RS08735 or BN162_RS08225 or BN162_RS08740 or BN162_RS08230

12. L-Alanine Reversible Transport via Proton Symport
   L-alanine [extracellular] + proton [extracellular] <-> L-alanine [cytoplasm] + proton [cytoplasm]

13. arbutin transport via PEP:Pyr PTS
   Arbutin [extracellular] + Phosphoenolpyruvate [cytoplasm] -> Arbutin 6-phosphate [cytoplasm] + Pyruvate [cytoplasm]
   Genes: unknown gene and (BN162_RS13760 or BN162_RS11025 or BN162_RS10725 or BN162_RS16205 or BN162_RS05000 or BN162_RS12425 or BN162_RS10715 or BN162_RS07100 or BN162_RS13800) and BN162_RS05530 and (BN162_RS10725 or BN162_RS11025 or BN162_RS13760 or BN162_RS07100 or BN162_RS13800 or BN162_RS05000 or BN162_RS10715 or BN162_RS12425 or BN162_RS16205) and (BN162_RS05000 or BN162_RS10715 or BN162_RS12425 or BN162_RS16205 or BN162_RS07100 or BN162_RS13800 or BN162_RS13760 or BN162_RS11025 or BN162_RS10725)

14. L-arabinose transport via ABC system, EC 3.6.3.17
   L-arabinose [extracellular] + ATP [cytoplasm] + Water [cytoplasm] -> ADP [cytoplasm] + L-arabinose [cytoplasm] + proton [cytoplasm] + hydrogenphosphate [cytoplasm]
   Genes: (unknown gene and BN162_RS05775 and BN162_RS12225) or BN162_RS07675 or BN162_RS12180

15. arsenobetaine transport in via ABC system
   Arsenobetaine [extracellular] + ATP [cytoplasm] + Water [cytoplasm] -> ADP [cytoplasm] + Arsenobetaine [cytoplasm] + proton [cytoplasm] + hydrogenphosphate [cytoplasm]
   Genes: unknown gene and BN162_RS06820 and BN162_RS06820

16. arsenobetaine transport in via proton symport
   Arsenobetaine [extracellular] + proton [extracellular] <-> Arsenobetaine [cytoplasm] + proton [cytoplasm]
   Genes: BN162_RS01670

17. Biotin transport via ABC system
   ATP [cytoplasm] + Biotin [extracellular] + Water [cytoplasm] -> ADP [cytoplasm] + Biotin [cytoplasm] + proton [cytoplasm] + hydrogenphosphate [cytoplasm]
   Genes: BN162_RS18380

18. Calcium transport via proton antiport, irreversible
   calcium(2+) [extracellular] + proton [cytoplasm] -> calcium(2+) [cytoplasm] + proton [extracellular]

19. cadmium transport out via ABC system, EC 3.6.3.3, 3.6.3.46
   ATP [cytoplasm] + Cadmium [cytoplasm] + Water [cytoplasm] -> ADP [cytoplasm] + Cadmium [extracellular] + proton [cytoplasm] + hydrogenphosphate [cytoplasm]
   Genes: BN162_RS12885 or BN162_RS03785

20. cellobiose transport via PEPPyr PTS
   cellobiose [extracellular] + Phosphoenolpyruvate [cytoplasm] -> 6-Phospho-beta-D-glucosyl-(1,4)-D-glucose [cytoplasm] + Pyruvate [cytoplasm]
   Genes: ((BN162_RS08065 or BN162_RS15060 or BN162_RS05585 or BN162_RS13725 or BN162_RS16130 or BN162_RS05130) and (BN162_RS16135 or BN162_RS05580 or BN162_RS13735 or BN162_RS15070 or BN162_RS05140)) or BN162_RS13730 or BN162_RS15065 or BN162_RS16125 or BN162_RS05590

21. L-cysteinylglycine transport via ABC system
   ATP [cytoplasm] + L-cysteinylglycine [extracellular] + Water [cytoplasm] -> ADP [cytoplasm] + L-cysteinylglycine [cytoplasm] + proton [cytoplasm] + hydrogenphosphate [cytoplasm]
   Genes: BN162_RS08260 or BN162_RS08265 or BN162_RS11405 or BN162_RS08715 or BN162_RS08725 or BN162_RS08270 or BN162_RS08720 or BN162_RS08250 or BN162_RS11385 or BN162_RS08740 or BN162_RS08225 or BN162_RS08735 or BN162_RS08230 or BN162_RS14755 or BN162_RS08810 or BN162_RS08215 or BN162_RS08255 or BN162_RS17860 or BN162_RS08320

22. choline transport via ABC system
   ATP [cytoplasm] + Choline [extracellular] + Water [cytoplasm] -> ADP [cytoplasm] + Choline [cytoplasm] + proton [cytoplasm] + hydrogenphosphate [cytoplasm]
   Genes: unknown genes and BN162_RS06825

23. Choline ABC transport
   ATP [cytoplasm] + Choline sulfate [extracellular] + Water [cytoplasm] -> ADP [cytoplasm] + Choline sulfate [cytoplasm] + proton [cytoplasm] + hydrogenphosphate [cytoplasm]
   Genes: unknown gene and BN162_RS06825 and unknown genes

24. CO2 Transporter via Diffusion
   Carbon dioxide [extracellular] <-> Carbon dioxide [cytoplasm]

25. cobalt transport in/out via permease (no H+)
   Co2+ [cytoplasm] <-> Co2+ [extracellular]

26. L-carnitine transport via ABC system
   ATP [cytoplasm] + L-Carnitine [extracellular] + Water [cytoplasm] -> ADP [cytoplasm] + L-Carnitine [cytoplasm] + proton [cytoplasm] + hydrogenphosphate [cytoplasm]
   Genes: unknown gene and BN162_RS06825 and unknown genes

27. chromate transport out via proton antiport
   chromate [cytoplasm] + proton [extracellular] <-> chromate [extracellular] + proton [cytoplasm]
   Genes: BN162_RS15735 or BN162_RS13985 or BN162_RS15740

28. Crotono-betaine ABC transport
   ATP [cytoplasm] + crotonobetaine [extracellular] + Water [cytoplasm] -> ADP [cytoplasm] + crotonobetaine [cytoplasm] + proton [cytoplasm] + hydrogenphosphate [cytoplasm]
   Genes: unknown gene and BN162_RS06820 and BN162_RS06820

29. M-diaminopimelic acid ABC transport
   meso-2,6-Diaminoheptanedioate [extracellular] + ATP [cytoplasm] + Water [cytoplasm] -> meso-2,6-Diaminoheptanedioate [cytoplasm] + ADP [cytoplasm] + proton [cytoplasm] + hydrogenphosphate [cytoplasm]

30. Dextrin uptake via ABC transporter
   ATP [cytoplasm] + Dextrin [extracellular] + Water [cytoplasm] -> ADP [cytoplasm] + Dextrin [cytoplasm] + proton [cytoplasm] + hydrogenphosphate [cytoplasm]

31. Gemcitabine (2,2-difluorodeoxycytidine) Purine nucleoside ABC transporter
   ATP [cytoplasm] + Gemcitabine [extracellular] + Water [cytoplasm] -> ADP [cytoplasm] + Gemcitabine [cytoplasm] + proton [cytoplasm] + hydrogenphosphate [cytoplasm]

32. 2,2-Difluorodeoxyuridine export
   2,2-Difluorodeoxyuridine [cytoplasm] -> 2,2-Difluorodeoxyuridine [extracellular]

33. D-Lactate Transport via Proton Symport
   proton [extracellular] + D-lactate [extracellular] <-> proton [cytoplasm] + D-lactate [cytoplasm]

34. ethanol reversible transport via proton symport
   Ethanol [extracellular] + proton [extracellular] <-> Ethanol [cytoplasm] + proton [cytoplasm]

35. iron (II) transport via ABC system
   ATP [cytoplasm] + Fe2+ [extracellular] + Water [cytoplasm] -> ADP [cytoplasm] + Fe2+ [cytoplasm] + proton [cytoplasm] + hydrogenphosphate [cytoplasm]
   Genes: BN162_RS15475 or BN162_RS11380 or BN162_RS15390 or BN162_RS02835

36. iron (III) transport via ABC system, EC 3.6.3.30
   ATP [cytoplasm] + Fe3+ [extracellular] + Water [cytoplasm] -> ADP [cytoplasm] + Fe3+ [cytoplasm] + proton [cytoplasm] + hydrogenphosphate [cytoplasm]

37. Ferrichrome transport via ABC module
   ATP [cytoplasm] + Ferrichrome [extracellular] + Water [cytoplasm] -> ADP [cytoplasm] + Ferrichrome [cytoplasm] + proton [cytoplasm] + hydrogenphosphate [cytoplasm]
   Genes: BN162_RS14735 and BN162_RS14745 and unknown gene

38. Folate Transport via Proton Symport
   Folate [extracellular] + proton [extracellular] <-> Folate [cytoplasm] + proton [cytoplasm]

39. formate transport via diffusion
   Formate [extracellular] <-> Formate [cytoplasm]

40. D-fructose transport via PEP:Pyr PTS
   D-Fructose [extracellular] + Phosphoenolpyruvate [cytoplasm] -> D-Fructose 1-phosphate [cytoplasm] + Pyruvate [cytoplasm]
   Genes: BN162_RS05160 and unknown gene and BN162_RS05530 and BN162_RS05160 and (BN162_RS05160 or BN162_RS05170 or BN162_RS08670)

41. fumarate irreversible transport via symport
   Fumarate [extracellular] + proton [extracellular] -> Fumarate [cytoplasm] + proton [cytoplasm]

42. Galactitol transport via PEP:Pyr PTS
   galactitol [extracellular] + Phosphoenolpyruvate [cytoplasm] -> Galactitol 1-phosphate [cytoplasm] + Pyruvate [cytoplasm]
   Genes: BN162_RS05530 and unknown genes and BN162_RS08965 and unknown gene

43. D-galactose transport via ABC system, EC 3.6.3.17
   ATP [cytoplasm] + D-Galactose [extracellular] + Water [cytoplasm] -> ADP [cytoplasm] + D-Galactose [cytoplasm] + proton [cytoplasm] + hydrogenphosphate [cytoplasm]
   Genes: BN162_RS07285 and BN162_RS07290 and BN162_RS07295

44. Galactose Transport (Uniport)
   D-Galactose [extracellular] <-> D-Galactose [cytoplasm]

45. D-glucosamine transport via PEP:Pyr PTS
   D-Glucosamine [extracellular] + Phosphoenolpyruvate [cytoplasm] -> D-Glucosamine 6-phosphate [cytoplasm] + Pyruvate [cytoplasm]
   Genes: BN162_RS05530 and unknown gene

46. gbbtn[c] ABC transport
   ATP [cytoplasm] + gamma-butyrobetaine [extracellular] + Water [cytoplasm] -> ADP [cytoplasm] + gamma-butyrobetaine [cytoplasm] + proton [cytoplasm] + hydrogenphosphate [cytoplasm]
   Genes: unknown gene and BN162_RS06820 and BN162_RS06820

47. D-glucose transport via ABC system, EC 3.6.3.17
   ATP [cytoplasm] + D-glucose [extracellular] + Water [cytoplasm] -> ADP [cytoplasm] + D-glucose [cytoplasm] + proton [cytoplasm] + hydrogenphosphate [cytoplasm]
   Genes: (BN162_RS05775 and unknown gene and BN162_RS12225) or BN162_RS12180 or BN162_RS07675

48. D-glucose transport via PEP:Pyr PTS
   D-glucose [extracellular] + Phosphoenolpyruvate [cytoplasm] -> D-Glucose 6-phosphate [cytoplasm] + Pyruvate [cytoplasm]
   Genes: ((BN162_RS08175 or BN162_RS16215) and unknown genes and BN162_RS05530 and unknown gene and (BN162_RS08175 or BN162_RS16215) and unknown gene)

49. Glycyl-L-asparagine transport via ABC system
   ATP [cytoplasm] + Glycyl-L-asparagine [extracellular] + Water [cytoplasm] -> ADP [cytoplasm] + Glycyl-L-asparagine [cytoplasm] + proton [cytoplasm] + hydrogenphosphate [cytoplasm]
   Genes: BN162_RS11405 or BN162_RS08265 or BN162_RS08260 or BN162_RS08715 or BN162_RS08270 or BN162_RS08725 or BN162_RS08720 or BN162_RS08250 or BN162_RS11385 or BN162_RS08735 or BN162_RS08740 or BN162_RS08225 or BN162_RS08230 or BN162_RS17860 or BN162_RS08810 or BN162_RS14755 or BN162_RS08215 or BN162_RS08255 or BN162_RS08320

50. Glycyl-L-aspartate transport via ABC system
   ATP [cytoplasm] + Glycyl-L-aspartate [extracellular] + Water [cytoplasm] -> ADP [cytoplasm] + Glycyl-L-aspartate [cytoplasm] + proton [cytoplasm] + hydrogenphosphate [cytoplasm]
   Genes: BN162_RS08260 or BN162_RS11405 or BN162_RS08265 or BN162_RS08715 or BN162_RS08270 or BN162_RS08725 or BN162_RS08720 or BN162_RS08250 or BN162_RS11385 or BN162_RS08735 or BN162_RS08225 or BN162_RS08740 or BN162_RS08230 or BN162_RS17860 or BN162_RS08255 or BN162_RS14755 or BN162_RS08810 or BN162_RS08215 or BN162_RS08320

51. Glycine betaine transport via ABC system
   ATP [cytoplasm] + glycine betaine [extracellular] + Water [cytoplasm] -> ADP [cytoplasm] + glycine betaine [cytoplasm] + proton [cytoplasm] + hydrogenphosphate [cytoplasm]
   Genes: (unknown gene and BN162_RS06820 and BN162_RS06820) or BN162_RS02280 or BN162_RS02275

52. Glycine betaine transport via proton symport, reversible
   glycine betaine [extracellular] + proton [extracellular] <-> glycine betaine [cytoplasm] + proton [cytoplasm]
   Genes: BN162_RS01670

53. sn-Glycerol 3-phosphate transport via ABC system, EC 3.6.3.20
   ATP [cytoplasm] + Glycerol 3-phosphate [extracellular] + Water [cytoplasm] -> ADP [cytoplasm] + Glycerol 3-phosphate [cytoplasm] + proton [cytoplasm] + hydrogenphosphate [cytoplasm]
   Genes: BN162_RS12735

54. Gly-Cys ABC transporter
   ATP [cytoplasm] + Gly-Cys [extracellular] + Water [cytoplasm] -> ADP [cytoplasm] + Gly-Cys [cytoplasm] + proton [cytoplasm] + hydrogenphosphate [cytoplasm]
   Genes: BN162_RS08715 or BN162_RS08260 or BN162_RS08265 or BN162_RS11405 or BN162_RS08270 or BN162_RS08725 or BN162_RS08720 or BN162_RS08250 or BN162_RS11385 or BN162_RS17860 or BN162_RS08810 or BN162_RS14755 or BN162_RS08255 or BN162_RS08215 or BN162_RS08320 or BN162_RS08735 or BN162_RS08740 or BN162_RS08225 or BN162_RS08230

55. Glycerol Transport via Channel
   Glycerol [cytoplasm] <-> Glycerol [extracellular]

56. Glycyl-L-glutamine transport via ABC system
   ATP [cytoplasm] + Glycyl-L-glutamine [extracellular] + Water [cytoplasm] -> ADP [cytoplasm] + Glycyl-L-glutamine [cytoplasm] + proton [cytoplasm] + hydrogenphosphate [cytoplasm]
   Genes: BN162_RS08265 or BN162_RS11405 or BN162_RS08260 or BN162_RS08715 or BN162_RS08725 or BN162_RS08270 or BN162_RS08720 or BN162_RS11385 or BN162_RS08250 or BN162_RS08320 or BN162_RS14755 or BN162_RS08255 or BN162_RS08810 or BN162_RS08215 or BN162_RS17860 or BN162_RS08230 or BN162_RS08225 or BN162_RS08740 or BN162_RS08735

57. Glycyl-L-glutamate transport via ABC system
   ATP [cytoplasm] + Glycyl-L-glutamate [extracellular] + Water [cytoplasm] -> ADP [cytoplasm] + Glycyl-L-glutamate [cytoplasm] + proton [cytoplasm] + hydrogenphosphate [cytoplasm]
   Genes: BN162_RS08715 or BN162_RS11405 or BN162_RS08265 or BN162_RS08260 or BN162_RS08725 or BN162_RS08270 or BN162_RS08720 or BN162_RS08250 or BN162_RS11385 or BN162_RS17860 or BN162_RS08215 or BN162_RS14755 or BN162_RS08810 or BN162_RS08255 or BN162_RS08320 or BN162_RS08735 or BN162_RS08740 or BN162_RS08225 or BN162_RS08230

58. Transport of Glycylleucine by the Apical Pept1 Amino Acid Transporters
   Glycylleucine [extracellular] + proton [extracellular] -> Glycylleucine [cytoplasm] + proton [cytoplasm]
   Genes: BN162_RS08715 or BN162_RS08260 or BN162_RS11405 or BN162_RS08265 or BN162_RS08270 or BN162_RS08725 or BN162_RS08720 or BN162_RS11385 or BN162_RS08250 or BN162_RS08320 or BN162_RS08810 or BN162_RS14755 or BN162_RS08255 or BN162_RS08215 or BN162_RS17860 or BN162_RS08230 or BN162_RS08225 or BN162_RS08740 or BN162_RS08735

59. Glycyl-L-methionine transport via ABC system
   ATP [cytoplasm] + Glycyl-L-methionine [extracellular] + Water [cytoplasm] -> ADP [cytoplasm] + Glycyl-L-methionine [cytoplasm] + proton [cytoplasm] + hydrogenphosphate [cytoplasm]
   Genes: BN162_RS08715 or BN162_RS11405 or BN162_RS08265 or BN162_RS08260 or BN162_RS08270 or BN162_RS08725 or BN162_RS08720 or BN162_RS11385 or BN162_RS08250 or BN162_RS14755 or BN162_RS08255 or BN162_RS08810 or BN162_RS08215 or BN162_RS17860 or BN162_RS08320 or BN162_RS08740 or BN162_RS08225 or BN162_RS08735 or BN162_RS08230

60. Glycyl-L-phenylalanine transport via ABC system
   ATP [cytoplasm] + Glycylphenylalanine [extracellular] + Water [cytoplasm] -> ADP [cytoplasm] + Glycylphenylalanine [cytoplasm] + proton [cytoplasm] + hydrogenphosphate [cytoplasm]
   Genes: BN162_RS11405 or BN162_RS08265 or BN162_RS08260 or BN162_RS08715 or BN162_RS08270 or BN162_RS08725 or BN162_RS08720 or BN162_RS08250 or BN162_RS11385 or BN162_RS08735 or BN162_RS08740 or BN162_RS08225 or BN162_RS08230 or BN162_RS17860 or BN162_RS08810 or BN162_RS14755 or BN162_RS08255 or BN162_RS08215 or BN162_RS08320

61. Glycyl-L-proline transport via ABC system
   ATP [cytoplasm] + Glycylproline [extracellular] + Water [cytoplasm] -> ADP [cytoplasm] + Glycylproline [cytoplasm] + proton [cytoplasm] + hydrogenphosphate [cytoplasm]
   Genes: BN162_RS11405 or BN162_RS08265 or BN162_RS08260 or BN162_RS08715 or BN162_RS08725 or BN162_RS08270 or BN162_RS08720 or BN162_RS11385 or BN162_RS08250 or BN162_RS08320 or BN162_RS17860 or BN162_RS08810 or BN162_RS14755 or BN162_RS08255 or BN162_RS08215 or BN162_RS08230 or BN162_RS08735 or BN162_RS08225 or BN162_RS08740

62. Glycyl-L-tyrosine transport via ABC system
   ATP [cytoplasm] + Glycyl-L-tyrosine [extracellular] + Water [cytoplasm] -> ADP [cytoplasm] + Glycyl-L-tyrosine [cytoplasm] + proton [cytoplasm] + hydrogenphosphate [cytoplasm]
   Genes: BN162_RS08260 or BN162_RS08265 or BN162_RS11405 or BN162_RS08715 or BN162_RS08725 or BN162_RS08270 or BN162_RS08720 or BN162_RS08250 or BN162_RS11385 or BN162_RS08320 or BN162_RS17860 or BN162_RS14755 or BN162_RS08255 or BN162_RS08810 or BN162_RS08215 or BN162_RS08230 or BN162_RS08735 or BN162_RS08740 or BN162_RS08225

63. H2O Transport via Diffusion
   Water [extracellular] <-> Water [cytoplasm]

64. Heme transport via ABC system, EC 3.6.3.41
   ATP [cytoplasm] + Water [cytoplasm] + Protoheme [extracellular] -> ADP [cytoplasm] + proton [cytoplasm] + Protoheme [cytoplasm] + hydrogenphosphate [cytoplasm]

65. Mercury (Hg+2) ABC transporter
   ATP [cytoplasm] + Water [cytoplasm] + Hg2+ [cytoplasm] -> ADP [cytoplasm] + proton [cytoplasm] + Hg2+ [extracellular] + hydrogenphosphate [cytoplasm]
   Genes: BN162_RS12885 or BN162_RS03785

66. L-histidine reversible transport via proton symport
   proton [extracellular] + L-histidine [extracellular] <-> proton [cytoplasm] + L-histidine [cytoplasm]

67. Hypoxanthine Transport
   Hypoxanthine [extracellular] <-> Hypoxanthine [cytoplasm]
   Genes: BN162_RS07235

68. L-isoleucine transport via ABC system
   ATP [cytoplasm] + Water [cytoplasm] + L-isoleucine [extracellular] -> ADP [cytoplasm] + proton [cytoplasm] + L-isoleucine [cytoplasm] + hydrogenphosphate [cytoplasm]
   Genes: BN162_RS12510 or BN162_RS12490 or BN162_RS12500 or BN162_RS12505 or BN162_RS12495

69. L-isoleucine reversible transport via proton symport
   proton [extracellular] + L-isoleucine [extracellular] <-> proton [cytoplasm] + L-isoleucine [cytoplasm]
   Genes: BN162_RS11615 or BN162_RS01760

70. Transport of Inositol via Proton Symport, EC 2.6.1.42
   proton [extracellular] + myo-inositol [extracellular] <-> proton [cytoplasm] + myo-inositol [cytoplasm]

71. Lactulose transport via proton symport
   proton [extracellular] + Lactulose [extracellular] <-> proton [cytoplasm] + Lactulose [cytoplasm]

72. lactose transport via ABC system (import)
   ATP [cytoplasm] + Water [cytoplasm] + Lactose [extracellular] -> ADP [cytoplasm] + proton [cytoplasm] + Lactose [cytoplasm] + hydrogenphosphate [cytoplasm]

73. L-leucine transport via ABC system
   ATP [cytoplasm] + Water [cytoplasm] + L-leucine [extracellular] -> ADP [cytoplasm] + proton [cytoplasm] + L-leucine [cytoplasm] + hydrogenphosphate [cytoplasm]
   Genes: BN162_RS12510 or BN162_RS12490 or BN162_RS12500 or BN162_RS12505 or BN162_RS12495

74. L-leucine reversible transport via proton symport
   proton [extracellular] + L-leucine [extracellular] <-> proton [cytoplasm] + L-leucine [cytoplasm]
   Genes: BN162_RS11615 or BN162_RS01760

75. L-lysine transport via ABC system, EC 3.6.3.21
   ATP [cytoplasm] + Water [cytoplasm] + L-lysine [extracellular] -> ADP [cytoplasm] + proton [cytoplasm] + L-lysine [cytoplasm] + hydrogenphosphate [cytoplasm]

76. L-Lactate Reversible Transport via Proton Symport
   proton [extracellular] + L-lactate [extracellular] <-> proton [cytoplasm] + L-lactate [cytoplasm]

77. maltohexaose transport via ABC system
   ATP [cytoplasm] + Water [cytoplasm] + Maltohexaose [extracellular] -> ADP [cytoplasm] + proton [cytoplasm] + Maltohexaose [cytoplasm] + hydrogenphosphate [cytoplasm]
   Genes: BN162_RS02895

78. Maltotriose transport via ABC system, EC 3.6.3
   ATP [cytoplasm] + Water [cytoplasm] + maltotriose [extracellular] -> ADP [cytoplasm] + proton [cytoplasm] + maltotriose [cytoplasm] + hydrogenphosphate [cytoplasm]
   Genes: unknown genes and BN162_RS02895

79. maltose transport via ABC system, EC 3.6.3.19
   ATP [cytoplasm] + Water [cytoplasm] + Maltose [extracellular] -> ADP [cytoplasm] + proton [cytoplasm] + Maltose [cytoplasm] + hydrogenphosphate [cytoplasm]
   Genes: BN162_RS02895 or (unknown gene and BN162_RS05775 and BN162_RS12225) or BN162_RS12180 or BN162_RS07675

80. maltose transport via PEP:Pyr PTS
   Maltose [extracellular] + Phosphoenolpyruvate [cytoplasm] -> Maltose 6-phosphate [cytoplasm] + Pyruvate [cytoplasm]
   Genes: unknown gene and BN162_RS05530 and unknown genes

81. mannose transport via ABC transporter
   ATP [cytoplasm] + Water [cytoplasm] + D-Mannose [extracellular] -> ADP [cytoplasm] + proton [cytoplasm] + D-Mannose [cytoplasm] + hydrogenphosphate [cytoplasm]

82. D-mannose transport via PEP:Pyr PTS
   D-Mannose [extracellular] + Phosphoenolpyruvate [cytoplasm] -> D-Mannose 6-phosphate [cytoplasm] + Pyruvate [cytoplasm]
   Genes: BN162_RS14300 or BN162_RS14505 or BN162_RS12265 or BN162_RS10175 or BN162_RS04845 or BN162_RS10760 or BN162_RS02210 or BN162_RS01390 or BN162_RS12120 or BN162_RS12905 or BN162_RS07065 or BN162_RS15165 or BN162_RS06405 or BN162_RS02370 or BN162_RS11650 or BN162_RS17195 or BN162_RS09395 or BN162_RS08880 or BN162_RS06355 or BN162_RS10210 or BN162_RS10810 or BN162_RS06075 or (unknown gene and (BN162_RS14500 or BN162_RS15170 or BN162_RS10815 or BN162_RS10120 or BN162_RS12270 or BN162_RS17200 or BN162_RS13055 or BN162_RS06410 or BN162_RS10215 or BN162_RS10170 or BN162_RS02205 or BN162_RS12900 or BN162_RS08885 or BN162_RS07070 or BN162_RS09400) and BN162_RS05530 and (BN162_RS14490 or BN162_RS10100 or BN162_RS10775 or BN162_RS06375 or BN162_RS12025 or BN162_RS10125 or BN162_RS02375 or BN162_RS01375 or BN162_RS04875 or BN162_RS06420 or BN162_RS14095 or BN162_RS02195 or BN162_RS11895 or BN162_RS14285 or BN162_RS17210 or BN162_RS14335 or BN162_RS10225 or BN162_RS11770 or BN162_RS10160 or BN162_RS04835 or BN162_RS09905 or BN162_RS08875) and (BN162_RS10165 or BN162_RS14095 or BN162_RS06370 or BN162_RS04875 or BN162_RS11895 or BN162_RS17205 or BN162_RS12025 or BN162_RS10110 or BN162_RS14495 or BN162_RS04835 or BN162_RS10220 or BN162_RS08875 or BN162_RS12275 or BN162_RS06415 or BN162_RS14335 or BN162_RS10770))

83. L-methionyl-L-alanine transport via ABC system
   ATP [cytoplasm] + Water [cytoplasm] + L-methionyl-L-alanine [extracellular] -> ADP [cytoplasm] + proton [cytoplasm] + L-methionyl-L-alanine [cytoplasm] + hydrogenphosphate [cytoplasm]
   Genes: BN162_RS08260 or BN162_RS08265 or BN162_RS11405 or BN162_RS08715 or BN162_RS08270 or BN162_RS08725 or BN162_RS08720 or BN162_RS08250 or BN162_RS11385 or BN162_RS08320 or BN162_RS17860 or BN162_RS08215 or BN162_RS14755 or BN162_RS08810 or BN162_RS08255 or BN162_RS08230 or BN162_RS08735 or BN162_RS08225 or BN162_RS08740

84. D-methionine transport via ABC system
   ATP [cytoplasm] + Water [cytoplasm] + D-Methionine [extracellular] -> ADP [cytoplasm] + proton [cytoplasm] + D-Methionine [cytoplasm] + hydrogenphosphate [cytoplasm]
   Genes: unknown gene and BN162_RS03895 and (BN162_RS03885 or BN162_RS03890)

85. L-methionine S-oxide transport via ABC system
   ATP [cytoplasm] + Water [cytoplasm] + L-Methionine Sulfoxide [extracellular] -> ADP [cytoplasm] + proton [cytoplasm] + L-Methionine Sulfoxide [cytoplasm] + hydrogenphosphate [cytoplasm]
   Genes: unknown gene and BN162_RS03895 and (BN162_RS03885 or BN162_RS03890)

86. L-methionine R-oxide transport via ABC system
   ATP [cytoplasm] + Water [cytoplasm] + L-methionine-R-sulfoxide [extracellular] -> ADP [cytoplasm] + proton [cytoplasm] + L-methionine-R-sulfoxide [cytoplasm] + hydrogenphosphate [cytoplasm]
   Genes: unknown gene and BN162_RS03895 and (BN162_RS03885 or BN162_RS03890)

87. L-methionine transport via ABC system
   ATP [cytoplasm] + Water [cytoplasm] + L-methionine [extracellular] -> ADP [cytoplasm] + proton [cytoplasm] + L-methionine [cytoplasm] + hydrogenphosphate [cytoplasm]
   Genes: (BN162_RS03885 or BN162_RS03890) and unknown gene and BN162_RS03895

88. magnesium transport via ABC system, EC 3.6.3.2
   ATP [cytoplasm] + Water [cytoplasm] + magnesium [extracellular] -> ADP [cytoplasm] + proton [cytoplasm] + magnesium [cytoplasm] + hydrogenphosphate [cytoplasm]

89. Menaquinone secretion (menaquinone 7)
   Menaquinone 7 [extracellular] -> Menaquinone 7 [cytoplasm]

90. mannitol transport via PEP:Pyr PTS
   D-Mannitol [extracellular] + Phosphoenolpyruvate [cytoplasm] -> D-Mannitol 1-phosphate [cytoplasm] + Pyruvate [cytoplasm]
   Genes: BN162_RS05530 and unknown genes

91. manganese transport in via proton symport
   proton [extracellular] + Mn2+ [extracellular] -> proton [cytoplasm] + Mn2+ [cytoplasm]

92. Uptake of Nicotinamide Acid
   Nicotinamide [extracellular] -> Nicotinamide [cytoplasm]

93. Transport of Ammonium ion, EC 3.2.1.18
   Ammonium [extracellular] <-> Ammonium [cytoplasm]

94. O2 transport in via diffusion
   O2 [extracellular] -> O2 [cytoplasm]

95. Octadecanoate transport via proton symport
   proton [extracellular] + octadecanoate (n-C18:0) [extracellular] -> proton [cytoplasm] + octadecanoate (n-C18:0) [cytoplasm]

96. Lead (Pb+2) ABC transporter
   ATP [cytoplasm] + Water [cytoplasm] + Lead [cytoplasm] -> ADP [cytoplasm] + proton [cytoplasm] + Lead [extracellular] + hydrogenphosphate [cytoplasm]
   Genes: BN162_RS12885 or BN162_RS03785

97. L-phenylalanine reversible transport via proton symport
   proton [extracellular] + L-phenylalanine [extracellular] <-> proton [cytoplasm] + L-phenylalanine [cytoplasm]

98. phosphate transport via ABC system, EC 3.6.3.27
   ATP [cytoplasm] + Water [cytoplasm] + hydrogenphosphate [extracellular] -> ADP [cytoplasm] + proton [cytoplasm] + 2 hydrogenphosphate [cytoplasm]
   Genes: BN162_RS00875 and (BN162_RS07365 or BN162_RS00870 or BN162_RS07355) and BN162_RS00885 and BN162_RS00880

99. PIt6b irreversible
   proton [extracellular] + hydrogenphosphate [extracellular] -> proton [cytoplasm] + hydrogenphosphate [cytoplasm]
   Genes: BN162_RS03860

100. PIt7ir
   3 Sodium [extracellular] + hydrogenphosphate [extracellular] -> 3 Sodium [cytoplasm] + hydrogenphosphate [cytoplasm]
   Genes: BN162_RS00905 or BN162_RS08905 or BN162_RS04840

101. Pantothenate sodium symporter
   Sodium [extracellular] + (R)-Pantothenate [extracellular] -> Sodium [cytoplasm] + (R)-Pantothenate [cytoplasm]

102. Diphosphate export via proton symport
   proton [cytoplasm] + Diphosphate [cytoplasm] -> proton [extracellular] + Diphosphate [extracellular]
   Genes: BN162_RS03860

103. L-proline transport via ABC system
   ATP [cytoplasm] + Water [cytoplasm] + L-proline [extracellular] -> ADP [cytoplasm] + proton [cytoplasm] + hydrogenphosphate [cytoplasm] + L-proline [cytoplasm]
   Genes: BN162_RS02280 or BN162_RS02275

104. Putrescine-ABC transport, EC 3.6.3.31
   ATP [cytoplasm] + Water [cytoplasm] + Putrescine [extracellular] -> ADP [cytoplasm] + proton [cytoplasm] + hydrogenphosphate [cytoplasm] + Putrescine [cytoplasm]
   Genes: unknown genes and (BN162_RS05860 or BN162_RS08640) and (BN162_RS05875 or BN162_RS08645) and unknown gene and (BN162_RS05870 or BN162_RS08655) and (BN162_RS08650 or BN162_RS05865)

105. riboflavin transport in via proton symport reversible
   proton [extracellular] + Riboflavin [extracellular] <-> proton [cytoplasm] + Riboflavin [cytoplasm]
   Genes: BN162_RS01335 or BN162_RS12865

106. D-ribose transport via ABC system, EC 3.6.3.17
   ATP [cytoplasm] + Water [cytoplasm] + D-ribose [extracellular] -> ADP [cytoplasm] + proton [cytoplasm] + hydrogenphosphate [cytoplasm] + D-ribose [cytoplasm]

107. salicin transport via PEP:Pyr PTS
   Phosphoenolpyruvate [cytoplasm] + Salicin [extracellular] -> Pyruvate [cytoplasm] + Salicin 6-phosphate [cytoplasm]
   Genes: BN162_RS05530 and (BN162_RS13760 or BN162_RS10725 or BN162_RS11025 or BN162_RS16205 or BN162_RS05000 or BN162_RS10715 or BN162_RS12425 or BN162_RS07100 or BN162_RS13800) and unknown gene and (BN162_RS10725 or BN162_RS11025 or BN162_RS13760 or BN162_RS13800 or BN162_RS07100 or BN162_RS12425 or BN162_RS10715 or BN162_RS05000 or BN162_RS16205) and (BN162_RS13760 or BN162_RS10725 or BN162_RS11025 or BN162_RS16205 or BN162_RS10715 or BN162_RS12425 or BN162_RS05000 or BN162_RS13800 or BN162_RS07100)

108. D sorbitol transport via PEPPyr PTS
   Phosphoenolpyruvate [cytoplasm] + D-glucitol [extracellular] -> Pyruvate [cytoplasm] + D-Sorbitol 6-phosphate [cytoplasm]
   Genes: unknown genes and BN162_RS05530 and unknown genes

109. L-serine reversible transport via proton symport
   proton [extracellular] + L-serine [extracellular] <-> proton [cytoplasm] + L-serine [cytoplasm]

110. Siroheme transport via ABC system
   ATP [cytoplasm] + Water [cytoplasm] + Siroheme [extracellular] -> ADP [cytoplasm] + proton [cytoplasm] + hydrogenphosphate [cytoplasm] + Siroheme [cytoplasm]

111. sulfate transport in via proton symport
   proton [extracellular] + sulfate [extracellular] <-> proton [cytoplasm] + sulfate [cytoplasm]

112. spermidine transport via ABC system, EC 3.6.3.31
   ATP [cytoplasm] + Water [cytoplasm] + Spermidine [extracellular] -> ADP [cytoplasm] + proton [cytoplasm] + hydrogenphosphate [cytoplasm] + Spermidine [cytoplasm]
   Genes: (BN162_RS05875 or BN162_RS08645) and (BN162_RS05860 or BN162_RS08640) and unknown genes and (BN162_RS08650 or BN162_RS05865) and unknown gene and (BN162_RS05870 or BN162_RS08655)

113. succinate transport via proton symport
   proton [extracellular] + Succinate [extracellular] <-> proton [cytoplasm] + Succinate [cytoplasm]

114. sucrose transport via PEP:Pyr PTS, EC 2.7.1.69
   Phosphoenolpyruvate [cytoplasm] + Sucrose [extracellular] -> Pyruvate [cytoplasm] + Sucrose 6-phosphate [cytoplasm]
   Genes: BN162_RS07420 and BN162_RS07420 and BN162_RS05530 and unknown gene

115. Thiamine Transport in via Proton Antiport
   proton [cytoplasm] + Thiamin [extracellular] <-> proton [extracellular] + Thiamin [cytoplasm]

116. trehalose transport via PEP:Pyr PTS, EC 2.7.1.69
   Phosphoenolpyruvate [cytoplasm] + Trehalose [extracellular] -> Pyruvate [cytoplasm] + alpha,alpha-Trehalose 6-phosphate [cytoplasm]
   Genes: unknown gene and BN162_RS05530 and unknown genes

117. L-tryptophan reversible transport via proton symport
   proton [extracellular] + L-tryptophan [extracellular] <-> proton [cytoplasm] + L-tryptophan [cytoplasm]

118. L-tyrosine reversible transport via proton symport
   proton [extracellular] + L-tyrosine [extracellular] <-> proton [cytoplasm] + L-tyrosine [cytoplasm]

119. uracil transport in via proton symport reversible
   proton [extracellular] + uracil [extracellular] <-> proton [cytoplasm] + uracil [cytoplasm]
   Genes: BN162_RS00800

120. L-valine transport via ABC system
   ATP [cytoplasm] + Water [cytoplasm] + L-valine [extracellular] -> ADP [cytoplasm] + proton [cytoplasm] + hydrogenphosphate [cytoplasm] + L-valine [cytoplasm]
   Genes: BN162_RS12510 or BN162_RS12490 or BN162_RS12500 or BN162_RS12505 or BN162_RS12495

121. L-valine reversible transport via proton symport
   proton [extracellular] + L-valine [extracellular] <-> proton [cytoplasm] + L-valine [cytoplasm]
   Genes: BN162_RS11615 or BN162_RS01760

122. zinc transport via ABC system, EC 3.6.3.5
   ATP [cytoplasm] + Water [cytoplasm] + Zinc [extracellular] -> ADP [cytoplasm] + proton [cytoplasm] + hydrogenphosphate [cytoplasm] + Zinc [cytoplasm]
   Genes: unknown genes and BN162_RS03755

123. Major Facilitator(MFS) TCDB:2.A.1.14.6
   Chloride [extracellular] <-> Chloride [cytoplasm]

124. Copper transport via ABC system, EC 3.6.3.4
   ATP [cytoplasm] + Cu2+ [extracellular] + Water [cytoplasm] -> ADP [cytoplasm] + Cu2+ [cytoplasm] + proton [cytoplasm] + hydrogenphosphate [cytoplasm]
   Genes: BN162_RS03785 or BN162_RS12885

125. Copper export via ATPase, EC 3.6.3, 3.6.3.4
   ATP [cytoplasm] + Cu2+ [cytoplasm] + Water [cytoplasm] -> ADP [cytoplasm] + Cu2+ [extracellular] + proton [cytoplasm] + hydrogenphosphate [cytoplasm]
   Genes: BN162_RS03785 or BN162_RS12885

126. H+/K+ Gastric/Non-Gastric P-ATPase And ABC ATPase, EC 3.6.3.10, 3.6.3.12
   ATP [cytoplasm] + Water [cytoplasm] + potassium [extracellular] -> ADP [cytoplasm] + proton [extracellular] + potassium [cytoplasm] + hydrogenphosphate [cytoplasm]
   Genes: BN162_RS11165 or BN162_RS11170 or BN162_RS11160

127. potassium transport via uniport reversible (facilitated diffusion)
   potassium [extracellular] <-> potassium [cytoplasm]

128. potassium proton antiporter irreversible
   proton [extracellular] + potassium [cytoplasm] -> proton [cytoplasm] + potassium [extracellular]
   Genes: BN162_RS03275 or BN162_RS11720 or BN162_RS14065 or BN162_RS11715 or BN162_RS11710 or BN162_RS14070 or BN162_RS03270

129. ornithine transport via diffusion (extracellular to periplasm)
   Ornithine [extracellular] <-> Ornithine [cytoplasm]

130. Y+Lat2 Utilized Transport
   L-arginine [extracellular] + Ornithine [cytoplasm] <-> L-arginine [cytoplasm] + Ornithine [extracellular]
   Genes: BN162_RS15705 or BN162_RS01880

Genes: BN162_RS08190, BN162_RS05530, BN162_RS08715, BN162_RS08260, BN162_RS08265, BN162_RS11405, BN162_RS08725, BN162_RS08270, BN162_RS08720, BN162_RS11385, BN162_RS08250, BN162_RS08320, BN162_RS14755, BN162_RS08255, BN162_RS08810, BN162_RS08215, BN162_RS17860, BN162_RS08230, BN162_RS08740, BN162_RS08225, BN162_RS08735, BN162_RS13760, BN162_RS11025, BN162_RS10725, BN162_RS16205, BN162_RS05000, BN162_RS12425, BN162_RS10715, BN162_RS07100, BN162_RS13800, BN162_RS05775, BN162_RS12225, BN162_RS07675, BN162_RS12180, BN162_RS06820, BN162_RS01670, BN162_RS18380, BN162_RS12885, BN162_RS03785, BN162_RS08065, BN162_RS15060, BN162_RS05585, BN162_RS13725, BN162_RS16130, BN162_RS05130, BN162_RS16135, BN162_RS05580, BN162_RS13735, BN162_RS15070, BN162_RS05140, BN162_RS13730, BN162_RS15065, BN162_RS16125, BN162_RS05590, BN162_RS06825, BN162_RS15735, BN162_RS13985, BN162_RS15740, BN162_RS15475, BN162_RS11380, BN162_RS15390, BN162_RS02835, BN162_RS14735, BN162_RS14745, BN162_RS05160, BN162_RS05170, BN162_RS08670, BN162_RS08965, BN162_RS07285, BN162_RS07290, BN162_RS07295, BN162_RS08175, BN162_RS16215, BN162_RS02280, BN162_RS02275, BN162_RS12735, BN162_RS11165, BN162_RS11170, BN162_RS11160, BN162_RS07235, BN162_RS12510, BN162_RS12490, BN162_RS12500, BN162_RS12505, BN162_RS12495, BN162_RS11615, BN162_RS01760, BN162_RS03275, BN162_RS11720, BN162_RS14065, BN162_RS11715, BN162_RS11710, BN162_RS14070, BN162_RS03270, BN162_RS02895, BN162_RS14300, BN162_RS14505, BN162_RS12265, BN162_RS10175, BN162_RS04845, BN162_RS10760, BN162_RS02210, BN162_RS01390, BN162_RS12120, BN162_RS12905, BN162_RS07065, BN162_RS15165, BN162_RS06405, BN162_RS02370, BN162_RS11650, BN162_RS17195, BN162_RS09395, BN162_RS08880, BN162_RS06355, BN162_RS10210, BN162_RS10810, BN162_RS06075, BN162_RS14500, BN162_RS15170, BN162_RS10815, BN162_RS10120, BN162_RS12270, BN162_RS17200, BN162_RS13055, BN162_RS06410, BN162_RS10215, BN162_RS10170, BN162_RS02205, BN162_RS12900, BN162_RS08885, BN162_RS07070, BN162_RS09400, BN162_RS14490, BN162_RS10100, BN162_RS10775, BN162_RS06375, BN162_RS12025, BN162_RS10125, BN162_RS02375, BN162_RS01375, BN162_RS04875, BN162_RS06420, BN162_RS14095, BN162_RS02195, BN162_RS11895, BN162_RS14285, BN162_RS17210, BN162_RS14335, BN162_RS10225, BN162_RS11770, BN162_RS10160, BN162_RS04835, BN162_RS09905, BN162_RS08875, BN162_RS10165, BN162_RS06370, BN162_RS17205, BN162_RS10110, BN162_RS14495, BN162_RS10220, BN162_RS12275, BN162_RS06415, BN162_RS10770, BN162_RS03895, BN162_RS03885, BN162_RS03890, BN162_RS00875, BN162_RS07365, BN162_RS00870, BN162_RS07355, BN162_RS00885, BN162_RS00880, BN162_RS03860, BN162_RS00905, BN162_RS08905, BN162_RS04840, BN162_RS05860, BN162_RS08640, BN162_RS05875, BN162_RS08645, BN162_RS05870, BN162_RS08655, BN162_RS08650, BN162_RS05865, BN162_RS01335, BN162_RS12865, BN162_RS07420, BN162_RS00800, BN162_RS03755, BN162_RS15705, BN162_RS01880

Subsystem: Transport, extracellular